Protein biosynthesis > ribosome biogenesis > small ribosomal subunit (SSU) > SSU proteome > component RPS18
Acer truncatum, MapMan bin assignment (PLAZA 5.0)

Identifier: 17.1.3.1.20
Parent bin: Protein biosynthesis > ribosome biogenesis > small ribosomal subunit (SSU) > SSU proteome

Genes assigned to this bin (5):
- Atru.chr6.1042
- Atru.chr13.2008
- Atru.chr7.1004
- Atru.chr9.2474
- Atru.ctg752_3.78
